# Fatty acid biosynthesis - Candida orthopsilosis
KEGG pathway cot00061
Organism: Candida orthopsilosis (Eukaryotes > Fungi > Ascomycetes > Pichiomycetes)
Genes are placed on KEGG's reference pathway by orthology. The organism may not use every step.
Class: Metabolism > Lipid metabolism

## Fatty acid biosynthesis, elongation (module M00083, complete in this genome)
Step 1: Acetyl-[acyl-carrier protein] + Malonyl-[acyl-carrier protein] => Acetoacetyl-[acp]. Acetyl-[acyl-carrier protein] + Malonyl-[acyl-carrier protein] <=> Acetoacetyl-[acp] + CO2 + Acyl-carrier protein (R04355, EC 2.3.1.179, 2.3.1.86). Catalysed by fatty acid synthase subunit alpha, fungi type: CORT_0C01740; 3-oxoacyl-[acyl-carrier-protein] synthase II: CORT_0C04860.
Step 2: Acetoacetyl-[acp] <=> (3R)-3-Hydroxybutanoyl-[acyl-carrier protein]. (3R)-3-Hydroxybutanoyl-[acyl-carrier protein] + NADP+ <=> Acetoacetyl-[acp] + NADPH + H+ (R04533, EC 1.1.1.100, 2.3.1.86). Catalysed by 3-oxoacyl-[acyl-carrier protein] reductase: CORT_0A02560; fatty acid synthase subunit alpha, fungi type: CORT_0C01740.
Step 3: (3R)-3-Hydroxybutanoyl-[acyl-carrier protein] <=> But-2-enoyl-[acyl-carrier protein]. (3R)-3-Hydroxybutanoyl-[acyl-carrier protein] <=> But-2-enoyl-[acyl-carrier protein] + H2O (R04428, EC 2.3.1.86, 4.2.1.-). Catalysed by fatty acid synthase subunit beta, fungi type: CORT_0E04830; 3-hydroxyacyl-thioester dehydratase, fungi type: CORT_0E03410.
Step 4: But-2-enoyl-[acyl-carrier protein] <=> Butyryl-[acp]. Butyryl-[acp] + NADP+ <=> But-2-enoyl-[acyl-carrier protein] + NADPH + H+ (R04430, EC 2.3.1.86, 1.3.1.-). Catalysed by fatty acid synthase subunit beta, fungi type: CORT_0E04830; mitochondrial enoyl-[acyl-carrier protein] reductase / trans-2-enoyl-CoA reductase: CORT_0A04550, CORT_0D07560.
Step 5: Butyryl-[acp] + Malonyl-[acyl-carrier protein] => 3-Oxohexanoyl-[acp]. Butyryl-[acp] + Malonyl-[acyl-carrier protein] <=> 3-Oxohexanoyl-[acp] + CO2 + Acyl-carrier protein (R04952, EC 2.3.1.179, 2.3.1.86). Catalysed by fatty acid synthase subunit alpha, fungi type: CORT_0C01740; 3-oxoacyl-[acyl-carrier-protein] synthase II: CORT_0C04860.
Step 6: 3-Oxohexanoyl-[acp] <=> (3R)-3-Hydroxyhexanoyl-[acyl-carrier protein]. (3R)-3-Hydroxyhexanoyl-[acyl-carrier protein] + NADP+ <=> 3-Oxohexanoyl-[acp] + NADPH + H+ (R04953, EC 1.1.1.100, 2.3.1.86). Catalysed by 3-oxoacyl-[acyl-carrier protein] reductase: CORT_0A02560; fatty acid synthase subunit alpha, fungi type: CORT_0C01740.
Step 7: (3R)-3-Hydroxyhexanoyl-[acyl-carrier protein] <=> trans-Hex-2-enoyl-[acp]. (3R)-3-Hydroxyhexanoyl-[acyl-carrier protein] <=> trans-Hex-2-enoyl-[acp] + H2O (R04954, EC 2.3.1.86, 4.2.1.-). Catalysed by fatty acid synthase subunit beta, fungi type: CORT_0E04830; 3-hydroxyacyl-thioester dehydratase, fungi type: CORT_0E03410.
Step 8: trans-Hex-2-enoyl-[acp] <=> Hexanoyl-[acp]. Hexanoyl-[acp] + NADP+ <=> trans-Hex-2-enoyl-[acp] + NADPH + H+ (R04956, EC 2.3.1.86, 1.3.1.-). Catalysed by fatty acid synthase subunit beta, fungi type: CORT_0E04830; mitochondrial enoyl-[acyl-carrier protein] reductase / trans-2-enoyl-CoA reductase: CORT_0A04550, CORT_0D07560.
Step 9: Hexanoyl-[acp] + Malonyl-[acyl-carrier protein] => 3-Oxooctanoyl-[acp]. Hexanoyl-[acp] + Malonyl-[acyl-carrier protein] <=> 3-Oxooctanoyl-[acp] + CO2 + Acyl-carrier protein (R04957, EC 2.3.1.179, 2.3.1.86). Catalysed by fatty acid synthase subunit alpha, fungi type: CORT_0C01740; 3-oxoacyl-[acyl-carrier-protein] synthase II: CORT_0C04860.
Step 10: 3-Oxooctanoyl-[acp] <=> (3R)-3-Hydroxyoctanoyl-[acyl-carrier protein]. (3R)-3-Hydroxyoctanoyl-[acyl-carrier protein] + NADP+ <=> 3-Oxooctanoyl-[acp] + NADPH + H+ (R04536, EC 1.1.1.100, 2.3.1.86). Catalysed by 3-oxoacyl-[acyl-carrier protein] reductase: CORT_0A02560; fatty acid synthase subunit alpha, fungi type: CORT_0C01740.
Step 11: (3R)-3-Hydroxyoctanoyl-[acyl-carrier protein] <=> trans-Oct-2-enoyl-[acp]. (3R)-3-Hydroxyoctanoyl-[acyl-carrier protein] <=> trans-Oct-2-enoyl-[acp] + H2O (R04537, EC 2.3.1.86, 4.2.1.-). Catalysed by fatty acid synthase subunit beta, fungi type: CORT_0E04830; 3-hydroxyacyl-thioester dehydratase, fungi type: CORT_0E03410.
Step 12: trans-Oct-2-enoyl-[acp] <=> Octanoyl-[acp]. Octanoyl-[acp] + NADP+ <=> trans-Oct-2-enoyl-[acp] + NADPH + H+ (R04959, EC 2.3.1.86, 1.3.1.-). Catalysed by fatty acid synthase subunit beta, fungi type: CORT_0E04830; mitochondrial enoyl-[acyl-carrier protein] reductase / trans-2-enoyl-CoA reductase: CORT_0A04550, CORT_0D07560.
Step 13: Octanoyl-[acp] + Malonyl-[acyl-carrier protein] => 3-Oxodecanoyl-[acp]. Octanoyl-[acp] + Malonyl-[acyl-carrier protein] <=> 3-Oxodecanoyl-[acp] + CO2 + Acyl-carrier protein (R04960, EC 2.3.1.179, 2.3.1.86). Catalysed by fatty acid synthase subunit alpha, fungi type: CORT_0C01740; 3-oxoacyl-[acyl-carrier-protein] synthase II: CORT_0C04860.
Step 14: 3-Oxodecanoyl-[acp] <=> (3R)-3-Hydroxydecanoyl-[acyl-carrier protein]. (3R)-3-Hydroxydecanoyl-[acyl-carrier protein] + NADP+ <=> 3-Oxodecanoyl-[acp] + NADPH (R04534, EC 1.1.1.100, 2.3.1.86). Catalysed by 3-oxoacyl-[acyl-carrier protein] reductase: CORT_0A02560; fatty acid synthase subunit alpha, fungi type: CORT_0C01740.
Step 15: (3R)-3-Hydroxydecanoyl-[acyl-carrier protein] <=> trans-Dec-2-enoyl-[acp]. (3R)-3-Hydroxydecanoyl-[acyl-carrier protein] <=> trans-Dec-2-enoyl-[acp] + H2O (R04535, EC 2.3.1.86, 4.2.1.-). Catalysed by fatty acid synthase subunit beta, fungi type: CORT_0E04830; 3-hydroxyacyl-thioester dehydratase, fungi type: CORT_0E03410.
Step 16: trans-Dec-2-enoyl-[acp] <=> Decanoyl-[acp]. Decanoyl-[acp] + NADP+ <=> trans-Dec-2-enoyl-[acp] + NADPH + H+ (R04962, EC 2.3.1.86, 1.3.1.-). Catalysed by fatty acid synthase subunit beta, fungi type: CORT_0E04830; mitochondrial enoyl-[acyl-carrier protein] reductase / trans-2-enoyl-CoA reductase: CORT_0A04550, CORT_0D07560.
Step 17: Decanoyl-[acp] + Malonyl-[acyl-carrier protein] => 3-Oxododecanoyl-[acp]. Decanoyl-[acp] + Malonyl-[acyl-carrier protein] <=> 3-Oxododecanoyl-[acp] + CO2 + Acyl-carrier protein (R04963, EC 2.3.1.179, 2.3.1.86). Catalysed by fatty acid synthase subunit alpha, fungi type: CORT_0C01740; 3-oxoacyl-[acyl-carrier-protein] synthase II: CORT_0C04860.
Step 18: 3-Oxododecanoyl-[acp] <=> (3R)-3-Hydroxydodecanoyl-[acyl-carrier protein]. (3R)-3-Hydroxydodecanoyl-[acyl-carrier protein] + NADP+ <=> 3-Oxododecanoyl-[acp] + NADPH + H+ (R04964, EC 1.1.1.100, 2.3.1.86). Catalysed by 3-oxoacyl-[acyl-carrier protein] reductase: CORT_0A02560; fatty acid synthase subunit alpha, fungi type: CORT_0C01740.
Step 19: (3R)-3-Hydroxydodecanoyl-[acyl-carrier protein] <=> trans-Dodec-2-enoyl-[acp]. (3R)-3-Hydroxydodecanoyl-[acyl-carrier protein] <=> trans-Dodec-2-enoyl-[acp] + H2O (R04965, EC 2.3.1.86, 4.2.1.-). Catalysed by fatty acid synthase subunit beta, fungi type: CORT_0E04830; 3-hydroxyacyl-thioester dehydratase, fungi type: CORT_0E03410.
Step 20: trans-Dodec-2-enoyl-[acp] <=> Dodecanoyl-[acyl-carrier protein]. Dodecanoyl-[acyl-carrier protein] + NADP+ <=> trans-Dodec-2-enoyl-[acp] + NADPH + H+ (R04725, EC 2.3.1.86, 1.3.1.-). Catalysed by fatty acid synthase subunit beta, fungi type: CORT_0E04830; mitochondrial enoyl-[acyl-carrier protein] reductase / trans-2-enoyl-CoA reductase: CORT_0A04550, CORT_0D07560.
Step 21: Dodecanoyl-[acyl-carrier protein] + Malonyl-[acyl-carrier protein] => 3-Oxotetradecanoyl-[acp]. Dodecanoyl-[acyl-carrier protein] + Malonyl-[acyl-carrier protein] <=> 3-Oxotetradecanoyl-[acp] + CO2 + Acyl-carrier protein (R04726, EC 2.3.1.179, 2.3.1.86). Catalysed by fatty acid synthase subunit alpha, fungi type: CORT_0C01740; 3-oxoacyl-[acyl-carrier-protein] synthase II: CORT_0C04860.
Step 22: 3-Oxotetradecanoyl-[acp] <=> (3R)-3-Hydroxytetradecanoyl-[acyl-carrier protein]. (3R)-3-Hydroxytetradecanoyl-[acyl-carrier protein] + NADP+ <=> 3-Oxotetradecanoyl-[acp] + NADPH + H+ (R04566, EC 1.1.1.100, 2.3.1.86). Catalysed by 3-oxoacyl-[acyl-carrier protein] reductase: CORT_0A02560; fatty acid synthase subunit alpha, fungi type: CORT_0C01740.
Step 23: (3R)-3-Hydroxytetradecanoyl-[acyl-carrier protein] <=> trans-Tetradec-2-enoyl-[acp]. (3R)-3-Hydroxytetradecanoyl-[acyl-carrier protein] <=> trans-Tetradec-2-enoyl-[acp] + H2O (R04568, EC 2.3.1.86, 4.2.1.-). Catalysed by fatty acid synthase subunit beta, fungi type: CORT_0E04830; 3-hydroxyacyl-thioester dehydratase, fungi type: CORT_0E03410.
Step 24: trans-Tetradec-2-enoyl-[acp] <=> Tetradecanoyl-[acp]. Tetradecanoyl-[acp] + NADP+ <=> trans-Tetradec-2-enoyl-[acp] + NADPH + H+ (R04967, EC 2.3.1.86, 1.3.1.-). Catalysed by fatty acid synthase subunit beta, fungi type: CORT_0E04830; mitochondrial enoyl-[acyl-carrier protein] reductase / trans-2-enoyl-CoA reductase: CORT_0A04550, CORT_0D07560.
Step 25: Tetradecanoyl-[acp] + Malonyl-[acyl-carrier protein] => 3-Oxohexadecanoyl-[acp]. Tetradecanoyl-[acp] + Malonyl-[acyl-carrier protein] <=> 3-Oxohexadecanoyl-[acp] + CO2 + Acyl-carrier protein (R04968, EC 2.3.1.179, 2.3.1.86). Catalysed by fatty acid synthase subunit alpha, fungi type: CORT_0C01740; 3-oxoacyl-[acyl-carrier-protein] synthase II: CORT_0C04860.
Step 26: 3-Oxohexadecanoyl-[acp] <=> (3R)-3-Hydroxypalmitoyl-[acyl-carrier protein]. (3R)-3-Hydroxypalmitoyl-[acyl-carrier protein] + NADP+ <=> 3-Oxohexadecanoyl-[acp] + NADPH + H+ (R04543, EC 1.1.1.100, 2.3.1.86). Catalysed by 3-oxoacyl-[acyl-carrier protein] reductase: CORT_0A02560; fatty acid synthase subunit alpha, fungi type: CORT_0C01740.
Step 27: (3R)-3-Hydroxypalmitoyl-[acyl-carrier protein] <=> trans-Hexadec-2-enoyl-[acp]. (3R)-3-Hydroxypalmitoyl-[acyl-carrier protein] <=> trans-Hexadec-2-enoyl-[acp] + H2O (R04544, EC 2.3.1.86, 4.2.1.-). Catalysed by fatty acid synthase subunit beta, fungi type: CORT_0E04830; 3-hydroxyacyl-thioester dehydratase, fungi type: CORT_0E03410.
Step 28: trans-Hexadec-2-enoyl-[acp] <=> Hexadecanoyl-[acp]. Hexadecanoyl-[acp] + NADP+ <=> trans-Hexadec-2-enoyl-[acp] + NADPH + H+ (R04970, EC 2.3.1.86, 1.3.1.-). Catalysed by fatty acid synthase subunit beta, fungi type: CORT_0E04830; mitochondrial enoyl-[acyl-carrier protein] reductase / trans-2-enoyl-CoA reductase: CORT_0A04550, CORT_0D07560.

## Fatty acid biosynthesis, initiation (module M00082, complete in this genome)
Step 1: Acetyl-CoA <=> Malonyl-CoA. ATP + Acetyl-CoA + HCO3- <=> ADP + Orthophosphate + Malonyl-CoA (R00742, EC 6.4.1.2). Catalysed by acetyl-CoA carboxylase / biotin carboxylase 1: CORT_0A04090.
Step 2: Malonyl-CoA => Malonyl-[acyl-carrier protein]. Malonyl-CoA + Acyl-carrier protein <=> CoA + Malonyl-[acyl-carrier protein] (R01626, EC 2.3.1.39, 2.3.1.86). Catalysed by [acyl-carrier-protein] S-malonyltransferase: CORT_0D04810; fatty acid synthase subunit beta, fungi type: CORT_0E04830.
Step 3: From the substrate of step 1: Acetyl-CoA => Acetyl-[acyl-carrier protein]. Acetyl-CoA + Acyl-carrier protein <=> CoA + Acetyl-[acyl-carrier protein] (R01624, EC 2.3.1.86). Catalysed by fatty acid synthase subunit beta, fungi type: CORT_0E04830.
Step 4: Acetyl-[acyl-carrier protein] + Malonyl-[acyl-carrier protein] => Acetoacetyl-[acp]. Reaction R04355 (CORT_0C01740, CORT_0C04860), as in step 1 of module M00083.

## Further reactions
- Hexadecanoic acid => Palmitoyl-CoA. ATP + Hexadecanoic acid + CoA <=> AMP + Palmitoyl-CoA + Diphosphate (R01280, EC 6.2.1.3). Catalysed by long-chain-fatty-acid---CoA ligase: CORT_0B00980, CORT_0B03700, CORT_0B03710, CORT_0C01910, CORT_0C01920, CORT_0D00720, CORT_0H01780, CORT_0H01790.
- Acyl-[acyl-carrier protein] + Malonyl-[acyl-carrier protein] => 3-Oxoacyl-[acyl-carrier protein]. Acyl-[acyl-carrier protein] + Malonyl-[acyl-carrier protein] <=> 3-Oxoacyl-[acyl-carrier protein] + CO2 + Acyl-carrier protein (R02768, EC 2.3.1.179). Catalysed by 3-oxoacyl-[acyl-carrier-protein] synthase II: CORT_0C04860.
- 3-Oxoacyl-[acyl-carrier protein] <=> (3R)-3-Hydroxyacyl-[acyl-carrier protein]. (3R)-3-Hydroxyacyl-[acyl-carrier protein] + NADP+ <=> 3-Oxoacyl-[acyl-carrier protein] + NADPH + H+ (R02767, EC 1.1.1.100). Catalysed by 3-oxoacyl-[acyl-carrier protein] reductase: CORT_0A02560.
- (3R)-3-Hydroxyacyl-[acyl-carrier protein] <=> trans-2,3-Dehydroacyl-[acyl-carrier protein]. (3R)-3-Hydroxyacyl-[acyl-carrier protein] <=> trans-2,3-Dehydroacyl-[acyl-carrier protein] + H2O (R10208, EC 4.2.1.-). Catalysed by 3-hydroxyacyl-thioester dehydratase, fungi type: CORT_0E03410.
- trans-2,3-Dehydroacyl-[acyl-carrier protein] <=> Acyl-[acyl-carrier protein]. Acyl-[acyl-carrier protein] + NADP+ <=> trans-2,3-Dehydroacyl-[acyl-carrier protein] + NADPH + H+ (R01404, EC 1.3.1.-). Catalysed by fatty acid synthase subunit beta, fungi type: CORT_0E04830; mitochondrial enoyl-[acyl-carrier protein] reductase / trans-2-enoyl-CoA reductase: CORT_0A04550, CORT_0D07560.
- Hexadecanoyl-[acp] + Malonyl-[acyl-carrier protein] => 3-Oxostearoyl-[acp]. Hexadecanoyl-[acp] + Malonyl-[acyl-carrier protein] <=> 3-Oxostearoyl-[acp] + Acyl-carrier protein + CO2 (R07762, EC 2.3.1.179). Catalysed by 3-oxoacyl-[acyl-carrier-protein] synthase II: CORT_0C04860.
- 3-Oxostearoyl-[acp] <=> (3R)-3-Hydroxyoctadecanoyl-[acyl-carrier protein]. 3-Oxostearoyl-[acp] + NADPH + H+ <=> (3R)-3-Hydroxyoctadecanoyl-[acyl-carrier protein] + NADP+ (R07763, EC 1.1.1.100). Catalysed by 3-oxoacyl-[acyl-carrier protein] reductase: CORT_0A02560.
- Hexadecanoyl-[acp] => Palmitoyl-CoA. Hexadecanoyl-[acp] + CoA <=> Palmitoyl-CoA + Acyl-carrier protein (R10700, EC 2.3.1.86). Catalysed by fatty acid synthase subunit beta, fungi type: CORT_0E04830.
- Long-chain fatty acid => Long-chain acyl-CoA. ATP + Long-chain fatty acid + CoA <=> AMP + Diphosphate + Long-chain acyl-CoA (R00390, EC 6.2.1.3). Catalysed by long-chain-fatty-acid---CoA ligase: CORT_0B00980, CORT_0B03700, CORT_0B03710, CORT_0C01910, CORT_0C01920, CORT_0D00720, CORT_0H01780, CORT_0H01790.
- Malonyl-CoA + Acetyl-CoA => Long-chain acyl-CoA. Acetyl-CoA + n Malonyl-CoA + 2n NADPH + 4n H+ <=> Long-chain acyl-CoA + n CoA + n CO2 + 2n NADP+ + n H2O (R05190, EC 2.3.1.86). Catalysed by fatty acid synthase subunit alpha, fungi type: CORT_0C01740; fatty acid synthase subunit beta, fungi type: CORT_0E04830.

## Other genes on the map
- CORT_0A08590: Acp1 protein [K03955]
- CORT_0B04990: hypothetical protein [K03955]

## Modules complete in this genome
- beta-Oxidation, acyl-CoA synthesis (M00086)
- Fatty acid biosynthesis, initiation (M00082)
- Fatty acid biosynthesis, elongation (M00083)
- Fatty acid biosynthesis in mitochondria, fungi (M00874)
